IMP biosynthesis via salvage pathway in Desulfurivibrio alkaliphilus AHT 2

Class: Purine metabolism. Proteins placed by automatic annotation (unreviewed entries).

Sub-pathway: IMP from hypoxanthine
Step 1 of 1: hypoxanthine phosphoribosyltransferase (EC 2.4.2.8). Genes: DaAHT2_2560 (D6Z0W4)
  IMP + diphosphate = hypoxanthine + 5-phospho-alpha-D-ribose 1-diphosphate [RHEA:17973]
  GMP + diphosphate = guanine + 5-phospho-alpha-D-ribose 1-diphosphate [RHEA:25424]
